nitrite reduction (hemoglobin)

Organism: Zea mays
Source: CornCyc table of 20230103 (computationally predicted pathway/genome database)

Identifier: PWY-7683
Pathway class: Nitrogen Compound Metabolism
Evidence in the reference record: computational

Summary (from the reference record of this pathway):
Summary from MetaCyc:

Globin proteins are ubiquitous in living organisms and carry out a variety of functions related to the ability of their prosthetic heme group to bind gaseous ligands, such as oxygen, nitric oxide (NO), and carbon monoxide. In addition to binding gases, they catalyze important reactions with nitrogen oxide species, such as NO dioxygenation and nitrite reduction [PMID 24477516].

One such reaction catalyzed by globins that has received increasing attention is the formation of NO from nitrite, due to its potential as a hypoxic NO signaling mechanism. In mammals NO is mainly produced by NO synthases (see EC 1.14.13.39 and EC 1.14.13.165). Mammalian hemoglobins including myoglobin, blood cell hemoglobin, neuroglobin, and cytoglobin, were all shown to reduce nitrite to form nitric oxide, but with very slow rate constants, making it unlikely that they contribute significantly to NO production.

On the other hand, hemoglobins from plants and cyanobacteria, which are not oxygen transporters, have been shown to catalyze this conversion at much higher rates, up to 10-fold higher than animal hemoglobins [PMID 21495624]. These organisms, when under hypoxic conditions, contain much higher (millimolar) nitrite concentrations (resulting from their assimilatory nitrogen metabolism). These rate constants, along with the relatively high concentrations of nitrite present during hypoxia, suggest that plant and cyanobacterial hemoglobins could serve as anaerobic nitrite reductases in vivo.

While the fate of NO is not yet known with certainty, it has been shown that the plant and cyanobacterial enzymes can also reduce hydroxylamine to ammonium, at rates 100-2500 times faster than animal hemoglobins [PMID 22080728]. The authors proposed that during extreme hypoxia plant and cyanobacterial hemoglobins catalyze the sequential reduction of nitrite to ammonium in a series of steps similar to that observed in siroheme containing nitrite/sulfite reductases, including the one-electron reduction of nitrite to nitric oxide, the three-electron reduction of nitric oxide to hydroxylamine, and the two-electron reduction of hydroxylamine to ammonium [PMID 22080728].

Reaction steps:
1. a ferrohemoglobin [in] + nitrite [in] + H+ [in] => a ferrihemoglobin [in] + nitric oxide [in] + OH- [in] (EC 1.7.2; RXN-16805)
   enzyme: nitrite reducase, encoded by Zm00001eb293010
2. 3 ferrohemoglobin [in] + nitric oxide [in] + 3 H+ [in] => 3 ferrihemoglobin [in] + hydroxylamine [in] (EC 1.7.2; RXN-16818)
   no enzyme is linked to this step in the database
3. 2 ferrohemoglobin [in] + hydroxylamine [in] + 2 H+ [in] => 2 ferrihemoglobin [in] + ammonium [in] + OH- [in] (EC 1.7.2; RXN-16809)
   enzyme: hydroxylamine reductase, encoded by Zm00001eb293010

Genes (1): Zm00001eb293010
